Protein lipoylation via endogenous pathway in Maridesulfovibrio gilichinskyi

Class: Protein modification. Proteins placed by automatic annotation (unreviewed entries).

Sub-pathway: protein N(6)-(lipoyl)lysine from octanoyl-[acyl-carrier-protein]
Step 1 of 2: lipoyl(octanoyl) transferase (EC 2.3.1.181). Genes: lipB (SAMN06295933_2149, A0A1X7DPG6)
  octanoyl-[ACP] + L-lysyl-[protein] = N(6)-octanoyl-L-lysyl-[protein] + holo-[ACP] + H(+) [RHEA:17665]
Step 2 of 2: lipoyl synthase (EC 2.8.1.8). Genes: lipA (SAMN06295933_2148, A0A1X7DQM9)
  [[Fe-S] cluster scaffold protein carrying a second [4Fe-4S](2+) cluster] + N(6)-octanoyl-L-lysyl-[protein] + 2 oxidized [2Fe-2S]-[ferredoxin] + 2 S-adenosyl-L-methionine + 4 H(+) = [[Fe-S] cluster scaffold protein] + N(6)-[(R)-dihydrolipoyl]-L-lysyl-[protein] + 4 Fe(3+) + 2 hydrogen sulfide + 2 5'-deoxyadenosine + 2 L-methionine + 2 reduced [2Fe-2S]-[ferredoxin] [RHEA:16585]
